Ergothioneine biosynthesis in Micromonospora carbonacea

Class: Amino-acid biosynthesis. Proteins placed by automatic annotation (unreviewed entries).

Member: glutamate--cysteine ligase (EC 6.3.2.2). Genes: egtA (GA0070563_113166, A0A1C5AJL5)
  L-cysteine + L-glutamate + ATP = gamma-L-glutamyl-L-cysteine + ADP + phosphate + H(+) [RHEA:13285]
Member: L-histidine N(alpha)-methyltransferase (EC 2.1.1.44). Genes: egtD (GA0070563_113169, A0A1C5AJP9)
  L-histidine + 3 S-adenosyl-L-methionine = hercynine + 3 S-adenosyl-L-homocysteine + 3 H(+) [RHEA:38471]
Member: gamma-glutamyl hercynylcysteine S-oxide synthase (EC 1.14.99.50). Genes: egtB (GA0070563_113167, A0A1C5AJR4)
  gamma-L-glutamyl-L-cysteine + hercynine + O2 = gamma-L-glutamyl-hercynylcysteine S-oxide + H2O [RHEA:42672]
Member: gamma-glutamyl hercynylcysteine S-oxide hydrolase (EC 3.5.1.118). Genes: egtC (GA0070563_113168, A0A1C5AJQ8)
  gamma-L-glutamyl-hercynylcysteine S-oxide + H2O = S-(hercyn-2-yl)-L-cysteine S-oxide + L-glutamate [RHEA:42684]
